A KEGG organism pathway
Organism: Nocardia brasiliensis (Prokaryotes > Bacteria > Actinomycetota > Nocardia)
Genes are placed on KEGG's reference pathway by orthology. The organism may not use every step.

[Reactions]
  UDP-glucose <=> UDP-glucuronate. UDP-glucose + H2O + 2 NAD+ <=> UDP-glucuronate + 2 NADH + 2 H+ (R00286, EC 1.1.1.22). Catalysed by UDPglucose 6-dehydrogenase: O3I_015705, O3I_040395.
  Xylitol <=> D-Xylulose. Xylitol + NAD+ <=> D-Xylulose + NADH + H+ (R01896, EC 1.1.1.14). Catalysed by L-iditol 2-dehydrogenase: O3I_019290.
  D-Xylulose <=> D-Xylulose 5-phosphate. ATP + D-Xylulose <=> ADP + D-Xylulose 5-phosphate (R01639, EC 2.7.1.17). Catalysed by xylulokinase: O3I_017410, O3I_017430, O3I_036665.
  D-Glucose 1-phosphate => UDP-glucose. UTP + D-Glucose 1-phosphate <=> Diphosphate + UDP-glucose (R00289, EC 2.7.7.9). Catalysed by UTP--glucose-1-phosphate uridylyltransferase: O3I_011795, O3I_037460.
  D-Fructuronate <=> D-Mannonate. D-Mannonate + NAD+ <=> D-Fructuronate + NADH + H+ (R02454, EC 1.1.1.57). Catalysed by fructuronate reductase: O3I_016880.
  2-Dehydro-3-deoxy-D-xylonate <=> Pyruvate. 2-Dehydro-3-deoxy-D-xylonate <=> Pyruvate + Glycolaldehyde (R01782, EC 4.1.2.28). Catalysed by 2-dehydro-3-deoxy-D-pentonate aldolase: O3I_024355.
  D-Xylose <=> D-Xylulose (R01432, EC 5.3.1.5). Catalysed by xylose isomerase: O3I_022565.
  D-Ribulose 5-phosphate <=> D-Xylulose 5-phosphate (R01529, EC 5.1.3.1). Catalysed by ribulose-phosphate 3-epimerase: O3I_028125.

Name of this pathway: Pentose and glucuronate interconversions - Nocardia brasiliensis
KEGG pathway nbr00040
Class: Metabolism > Carbohydrate metabolism
